DTDP-L-rhamnose biosynthesis in Marinobacterium iners DSM 11526

Class: Carbohydrate biosynthesis. Proteins placed by automatic annotation (unreviewed entries).

Member: dTDP-4-dehydrorhamnose 3,5-epimerase (EC 5.1.3.13). Genes: SAMN02745729_101384 (A0A1H3Y5V7)
  dTDP-4-dehydro-6-deoxy-alpha-D-glucose = dTDP-4-dehydro-beta-L-rhamnose [RHEA:16969]
Member: dTDP-4-dehydrorhamnose reductase (EC 1.1.1.133). Genes: SAMN02745729_101385 (A0A1H3Y611), SAMN02745729_107141 (A0A1H4E3T2)
  dTDP-beta-L-rhamnose + NADP(+) = dTDP-4-dehydro-beta-L-rhamnose + NADPH + H(+) [RHEA:21796]
